One subsystem of EMBL GEMs Shewanella waksmanii ATCC BAA 643, a genome-scale metabolic model of Shewanella waksmanii ATCC BAA 643: 67 reactions and 65 genes.
The model file names no subsystems; reactions are grouped by the subsystem or pathway that their identifiers have in BiGG, VMH, KEGG or MetaCyc, so a group may be only a fragment of its pathway.

1. Arabinose-5-phosphate isomerase, EC 5.3.1.13
   D-Ribulose 5-phosphate <-> D-Arabinose 5-phosphate  (cytosol)
   Genes: WP_028774920.1

2. N-acetylmuramate 6-phosphate hydrolase, EC 4.2.1.126
   N-acetylmuramate 6-phosphate + H2O -> N-Acetyl-D-glucosamine 6-phosphate + D-Lactate  (cytosol)

3. N-acetylglucosamine-6-phosphate deacetylase, EC 3.5.1.25
   N-Acetyl-D-glucosamine 6-phosphate + H2O -> Acetate + D-Glucosamine 6-phosphate  (cytosol)
   Genes: WP_028772597.1

4. Glucosamine-6-phosphate deaminase, EC 3.5.99.6
   D-Glucosamine 6-phosphate + H2O -> D-Fructose 6-phosphate + Ammonium  (cytosol)
   Genes: WP_028772462.1

5. Mannose-6-phosphate isomerase, EC 5.3.1.8
   D-Mannose 6-phosphate <-> D-Fructose 6-phosphate  (cytosol)
   Genes: WP_028774463.1

6. N-Acetylneuraminate lyase, EC 4.1.3.3
   N-Acetylneuraminate -> N-Acetyl-D-mannosamine + Pyruvate  (cytosol)

7. Methylisocitrate lyase, EC 4.1.3.30
   Methylisocitrate <-> Pyruvate + Succinate  (cytosol)
   Genes: WP_028772396.1

8. Alcohol dehydrogenase (methanol), EC 1.1.1.244
   Methanol + NAD+ <-> Formaldehyde + H+ + NADH  (cytosol)
   Genes: WP_028773872.1

9. Alcohol dehydrogenase (glycerol), EC 1.1.1.72
   D-Glyceraldehyde + H+ + NADH <-> Glycerol + NAD+  (cytosol)
   Genes: WP_028774656.1

10. Glycerol kinase, EC 2.7.1.30
   ATP + Glycerol -> ADP + Glycerol 3-phosphate + H+  (cytosol)
   Genes: WP_028771841.1

11. Glycerol-3-phosphate dehydrogenase (NADP), EC 1.1.1.94
   Glycerol 3-phosphate + NADP+ <-> Dihydroxyacetone phosphate + H+ + NADPH  (cytosol)
   Genes: WP_028773775.1

12. Alkaline phosphatase, EC 3.1.3.2
   Dihydroxyacetone phosphate + H2O -> Dihydroxyacetone + Phosphate  (cytosol)
   Genes: WP_028772634.1 or WP_028772635.1 or WP_028774048.1 or WP_084632463.1

13. Alcohol dehydrogenase (butanol), EC 1.1.1, 1.1.1.-
   NAD+ + Butanol <-> Butanal + H+ + NADH  (cytosol)
   Genes: WP_028773872.1

14. Allantoate amidohydrolase, EC 3.5.3.9
   Allantoate + 2 H+ + 2 H2O -> CO2 + 2 Ammonium + (-)-Ureidoglycolate  (cytosol)

15. L-fucose isomerase, EC 5.3.1.3
   D Arabinose <-> D-Ribulose  (cytosol)
   Genes: WP_051484651.1

16. 3,5-cyclic-nucleotide phosphodiesterase
   H2O + Cyclic diguanosine monophosphate -> H+ + 5-Phosphoguanylyl(3->5)guanosine  (cytosol)
   Genes: WP_028771421.1 or WP_028771961.1 or WP_028772226.1 or WP_028772740.1 or WP_028774549.1 or WP_028775166.1 or WP_051484529.1 or WP_051484621.1 or WP_051484686.1

17. Diacetylchitobiose-6-phosphate hydrolase
   Diacetylchitobiose-6-phosphate + H2O -> N-Acetyl-D-glucosamine + N-Acetyl-D-glucosamine 6-phosphate  (cytosol)

18. 2-dehydro-3-deoxygluconokinase, EC 2.7.1.45
   2-Dehydro-3-deoxy-D-gluconate + ATP -> 2-Dehydro-3-deoxy-D-gluconate 6-phosphate + ADP + H+  (cytosol)
   Genes: WP_028773904.1

19. D(-)-tartrate dehydratase, EC 4.2.1.81
   D-tartrate -> H2O + Oxaloacetate  (cytosol)

20. 2-methylcitrate synthase, EC 2.3.3.5
   H2O + Oxaloacetate + Propanoyl-CoA -> 2-Methylcitrate + CoA + H+  (cytosol)
   Genes: WP_028772395.1

21. 2-methylcitrate dehydratase, EC 4.2.1.79
   2-Methylcitrate -> Cis-2-Methylaconitate + H2O  (cytosol)

22. 2-methylisocitrate dehydratase, EC 4.2.1.99
   Cis-2-Methylaconitate + H2O <-> Methylisocitrate  (cytosol)
   Genes: WP_028772010.1 or WP_028772394.1 or WP_028773332.1

23. Fatty acid oxidation (Butanoyl-CoA )
   Butanoyl-CoA + FAD + H2O + NAD+ -> Acetoacetyl-CoA + FADH2 + H+ + NADH  (cytosol)
   Genes: WP_028772691.1 and WP_028773391.1

24. Glycerol-2-phosphate phosphatase, EC 3.1.3.19
   Glycerol 2-phosphate + H2O -> Glycerol + Phosphate  (cytosol)
   Genes: WP_028773066.1

25. Aldose-1-epimerase, EC 5.1.3.3
   Beta D-Galactose -> D-Galactose  (periplasm)
   Genes: WP_028773692.1

26. Gluconokinase, EC 2.7.1.12
   ATP + D-Gluconate -> 6-Phospho-D-gluconate + ADP + H+  (cytosol)
   Genes: WP_051484697.1

27. Hexokinase (D-mannose:ATP), EC 2.7.1.7
   ATP + D-Mannose -> ADP + H+ + D-Mannose 6-phosphate  (cytosol)
   Genes: WP_051484519.1

28. Hydroxypyruvate reductase (NADH), EC 1.1.1.81
   H+ + Hydroxypyruvate + NADH -> (R)-Glycerate + NAD+  (cytosol)
   Genes: WP_028773185.1 or WP_028774861.1

29. Tartronate semialdehyde reductase, EC 1.1.1.60
   2-Hydroxy-3-oxopropanoate + H+ + NADH <-> (R)-Glycerate + NAD+  (cytosol)
   Genes: WP_028772987.1 or WP_028773163.1

30. Hydroxypyruvate reductase (NADPH), EC 1.1.1.81
   H+ + Hydroxypyruvate + NADPH -> (R)-Glycerate + NADP+  (cytosol)
   Genes: WP_028774861.1

31. Acetyl-CoA:hexanoate-CoA transferase, EC 2.8.3.8
   Acetyl-CoA + Hexanoate (n-C6:0) -> Acetate + Hexanoyl-CoA (n-C6:0CoA)  (cytosol)

32. Ketoinositol reductase
   Myo-Inositol + NADP+ <-> H+ + NADPH + 2-Inosose  (cytosol)
   Genes: WP_028773083.1

33. B-galactosidase, EC 3.2.1.23
   H2O + Lactose -> D-Galactose + D-Glucose  (cytosol)
   Genes: WP_084632537.1

34. Galactokinase, EC 2.7.1.6
   ATP + D-Galactose <-> ADP + Alpha-D-Galactose 1-phosphate + H+  (cytosol)
   Genes: WP_028773691.1

35. UDPglucose--hexose-1-phosphate uridylyltransferase, EC 2.7.7.12
   Alpha-D-Galactose 1-phosphate + UDPglucose <-> D-Glucose 1-phosphate + UDPgalactose  (cytosol)
   Genes: WP_028773690.1

36. Phosphoglucomutase, EC 5.4.2.5
   D-Glucose 1-phosphate <-> D-Glucose 6-phosphate  (cytosol)
   Genes: WP_028772170.1

37. UDPglucose 4-epimerase, EC 5.1.3.2
   UDPglucose <-> UDPgalactose  (cytosol)
   Genes: WP_028771663.1 or WP_028771815.1 or WP_084632449.1

38. B-galactosidase, EC 3.2.1.23
   H2O + Lactose -> D-Galactose + D-Glucose  (periplasm)
   Genes: WP_028771810.1

39. Lactaldehyde dehydrogenase, EC 1.2.1.22
   H2O + L-Lactaldehyde + NAD+ -> 2 H+ + L-Lactate + NADH  (cytosol)
   Genes: WP_028772158.1

40. Lacaldehyde reductase (S-propane-1,2-diol forming), EC 1.1.1.77
   H+ + L-Lactaldehyde + NADH <-> (S)-Propane-1,2-diol + NAD+  (cytosol)
   Genes: WP_028773872.1

41. 2-Oxobutanoate formate lyase, EC 2.3.1.54
   2-Oxobutanoate + CoA -> Formate + Propanoyl-CoA  (cytosol)
   Genes: WP_028775200.1 or (WP_028775199.1 and WP_028775200.1)

42. Phosphate acetyltransferase, EC 2.3.1.8
   Phosphate + Propanoyl-CoA -> CoA + Propanoyl phosphate  (cytosol)
   Genes: WP_028775196.1

43. Propionate kinase, EC 2.7.2.15
   ADP + Propanoyl phosphate <-> ATP + Propionate (n-C3:0)  (cytosol)

44. Acetate-CoA ligase (ADP-forming), EC 6.2.1.13
   ATP + CoA + Propionate (n-C3:0) -> ADP + Phosphate + Propanoyl-CoA  (cytosol)
   Genes: WP_028774652.1

45. Phosphoglycolate phosphatase, EC 3.1.3.18
   2-Phosphoglycolate + H2O -> Glycolate + Phosphate  (cytosol)
   Genes: WP_028773331.1 or WP_028775271.1 or WP_037470928.1

46. Phosphopentomutase, EC 5.4.2, 5.4.2.2, 5.4.2.7
   Alpha-D-Ribose 1-phosphate <-> Alpha-D-Ribose 5-phosphate  (cytosol)
   Genes: WP_028774540.1

47. Phosphopentomutase 2 (deoxyribose), EC 5.4.2.7
   2-Deoxy-D-ribose 1-phosphate <-> 2-Deoxy-D-ribose 5-phosphate  (cytosol)
   Genes: WP_028774540.1

48. Deoxyribose-phosphate aldolase, EC 4.1.2.4
   2-Deoxy-D-ribose 5-phosphate -> Acetaldehyde + Glyceraldehyde 3-phosphate  (cytosol)
   Genes: WP_028774542.1

49. Aldehyde dehydrogenase (acetaldehyde, NAD), EC 1.2.1.5
   Acetaldehyde + H2O + NAD+ -> Acetate + 2 H+ + NADH  (cytosol)
   Genes: WP_028774342.1

50. Ribokinase, EC 2.7.1.15
   ATP + D-Ribose -> ADP + H+ + Alpha-D-Ribose 5-phosphate  (cytosol)
   Genes: WP_028772840.1

51. Sucrose hydrolyzing enzyme, EC 3.2.1.48
   H2O + Sucrose -> D-Fructose + D-Glucose  (cytosol)
   Genes: WP_028772133.1

52. Hexokinase (D-fructose:ATP), EC 2.7.1.4
   ATP + D-Fructose -> ADP + D-Fructose 6-phosphate + H+  (cytosol)
   Genes: WP_028771811.1 or WP_051484519.1

53. Trehalose-6-phosphate hydrolase, EC 3.2.1.93
   H2O + Alpha,alpha'-Trehalose 6-phosphate -> D-Glucose 6-phosphate + D-Glucose  (cytosol)
   Genes: WP_028772133.1

54. UDP-N-acetyl-D-galactosamine pyrophosphohydrolase (periplasm), EC 3.6.1.45
   H2O + UDP-N-acetyl-D-galactosamine -> N-Acetyl-D-galactosamine 1-phosphate + 2 H+ + UMP  (periplasm)
   Genes: WP_028771557.1 or WP_028774409.1 or WP_028774410.1

55. UDP-N-acetyl-D-glucosamine pyrophosphohydrolase (periplasm), EC 3.6.1.45
   H2O + UDP-N-acetyl-D-glucosamine -> N-Acetyl-D-glucosamine 1-phosphate + 2 H+ + UMP  (periplasm)
   Genes: WP_028771557.1 or WP_028774409.1 or WP_028774410.1

56. UDPgalactose pyrophosphohydrolase, EC 3.6.1.45
   H2O + UDPgalactose -> Alpha-D-Galactose 1-phosphate + 2 H+ + UMP  (periplasm)
   Genes: WP_028771557.1 or WP_028774409.1 or WP_028774410.1

57. UDPglucose pyrophosphohydrolase, EC 3.6.1.9
   H2O + UDPglucose -> D-Glucose 1-phosphate + 2 H+ + UMP  (periplasm)
   Genes: WP_028771557.1 or WP_028774409.1 or WP_028774410.1

58. UDP-D-glucuronate pyrophosphohydrolase (periplasm)
   H2O + UDP-D-glucuronate -> D-Glucuronate 1-phosphate + 2 H+ + UMP  (periplasm)
   Genes: WP_028771557.1 or WP_028774409.1 or WP_028774410.1

59. Amylomaltase (maltotriose), EC 2.4.1.25
   Maltose + Maltotriose -> D-Glucose + Maltotetraose  (cytosol)
   Genes: WP_051484497.1

60. Amylomaltase (maltotetraose), EC 2.4.1.25
   Maltose + Maltotetraose -> D-Glucose + Maltopentaose  (cytosol)
   Genes: WP_051484497.1

61. Amylomaltase (maltopentaose), EC 2.4.1.25
   Maltose + Maltopentaose -> D-Glucose + Maltohexaose  (cytosol)
   Genes: WP_051484497.1

62. Amylomaltase (maltohexaose), EC 2.4.1.25
   Maltose + Maltohexaose -> D-Glucose + Maltoheptaose  (cytosol)
   Genes: WP_051484497.1

63. Maltodextrin glucosidase (maltoheptaose), EC 3.2.1.20
   H2O + Maltoheptaose -> D-Glucose + Maltohexaose  (cytosol)
   Genes: WP_028772133.1

64. Maltodextrin glucosidase (maltohexaose), EC 3.2.1.20
   H2O + Maltohexaose -> D-Glucose + Maltopentaose  (cytosol)
   Genes: WP_028772133.1

65. Maltodextrin glucosidase (maltopentaose), EC 3.2.1.74
   H2O + Maltopentaose -> D-Glucose + Maltotetraose  (cytosol)
   Genes: WP_028772133.1

66. Maltodextrin glucosidase (maltotetraose)
   H2O + Maltotetraose -> D-Glucose + Maltotriose  (cytosol)
   Genes: WP_028772133.1

67. Maltodextrin glucosidase (maltotriose), EC 3.2.1.20
   H2O + Maltotriose -> D-Glucose + Maltose  (cytosol)
   Genes: WP_028772133.1

Subsystem: Alternate Carbon Metabolism